L-proline biosynthesis in Imshaugia aleurites

Class: Amino-acid biosynthesis. Proteins placed by automatic annotation (unreviewed entries).

Sub-pathway: L-glutamate 5-semialdehyde from L-glutamate
Step 2 of 2: glutamate-5-semialdehyde dehydrogenase (EC 1.2.1.41). Genes: IMSHALPRED_009440 (A0A8H3FZ99)
  L-glutamate 5-semialdehyde + phosphate + NADP(+) = L-glutamyl 5-phosphate + NADPH + H(+) [RHEA:19541]

Sub-pathway: L-proline from L-glutamate 5-semialdehyde
Step 1 of 1: pyrroline-5-carboxylate reductase (EC 1.5.1.2). Genes: PRO3_1 (IMSHALPRED_003499, A0A8H3IKP4)
  L-proline + NADP(+) = (S)-1-pyrroline-5-carboxylate + NADPH + 2 H(+) [RHEA:14109]

Not placed at a step:
Other members. Genes: CAR2 (IMSHALPRED_006181, A0A8H3FGX2)
